EMBL GEMs Streptomyces leeuwenhoekii C34 DSM 42122 NRRL B 24963, a genome-scale metabolic model of Streptomyces leeuwenhoekii C34 DSM 42122 NRRL B 24963: subsystems with one or two reactions
The model file names no subsystems; reactions are grouped by the subsystem or pathway that their identifiers have in BiGG, VMH, KEGG or MetaCyc, so a group may be only a fragment of its pathway.

1. 3-oxoadipyl-CoA thiolase, EC 2.3.1.174
   CoA + 3-Oxoadipyl-CoA -> Acetyl-CoA + Succinyl-CoA  (cytosol)
   Genes: WP_029382777.1
Subsystem: Benzoate degradation

1. Phosphoacetylglucosamine mutase, EC 5.4.2.3
   N-Acetyl-D-glucosamine 6-phosphate <-> N-Acetyl-D-glucosamine 1-phosphate  (cytosol)
   Genes: WP_029381250.1
Subsystem: Aminosugars metabolism

1. Adenylate kinase (d form)
   DAMP + DATP <-> 2 DADP  (cytosol)
   Genes: WP_029380984.1
2. Sulfate adenylyltransferase, EC 2.7.7.4
   ATP + H+ + Sulfate -> Adenosine 5'-phosphosulfate + Diphosphate  (cytosol)
   Genes: WP_029383575.1 and WP_029383576.1
Subsystem: Nucleotides

1. Adenosine kinase
   Adenosine + GTP -> AMP + GDP + H+  (cytosol)
   Genes: WP_029382673.1
2. Adenosine kinase
   Adenosine + DGTP -> AMP + DGDP + H+  (cytosol)
   Genes: WP_029382673.1
Subsystem: Purine synthesis

1. 4 amino 5 hydroxymethyl 2 methylpyrimidine synthetase
   5-amino-1-(5-phospho-D-ribosyl)imidazole + H2O -> 4-Amino-5-hydroxymethyl-2-methylpyrimidine + Glycolaldehyde + 0.5 O2 + Phosphate  (cytosol)
   Genes: WP_029382036.1
2. Biotin synthase, EC 2.8.1.6
   Dethiobiotin + 2 Sulfur -> Biotin + H+ + Hydrogen sulfide  (cytosol)
   Genes: WP_029386293.1
Subsystem: Coenzymes and prosthetic groups

1. Phosphoribosylaminoimidazole carboxylase, EC 4.1.1.21
   5-amino-1-(5-phospho-D-ribosyl)imidazole + CO2 <-> 5-amino-1-(5-phospho-D-ribosyl)imidazole-4-carboxylate + H+  (cytosol)
   Genes: (WP_029383774.1 and WP_029384354.1) or (WP_029383774.1 and WP_078648215.1)
Subsystem: IMP Biosynthesis

1. L-alanine dehydrogenase, EC 1.4.1.1
   L-Alanine + H2O + NAD+ -> H+ + NADH + Ammonium + Pyruvate  (cytosol)
   Genes: WP_029384862.1 or WP_079164038.1
2. Ornithine transacetylase, EC 2.3.1.35
   N2-Acetyl-L-ornithine + L-Glutamate <-> N-Acetyl-L-glutamate + Ornithine  (cytosol)
   Genes: WP_029382338.1 or WP_029386215.1
Subsystem: Amino Acid Metabolism

1. Allantoin transport in via proton symport
   Allantoin [extracellular space] + H+ [extracellular space] <-> Allantoin [cytosol] + H+ [cytosol]
   Genes: WP_029385069.1
2. Nucleoside diphosphate kinase  ATPIDP, EC 2.7.4.6
   ATP + IDP -> ADP + ITP  (cytosol)
   Genes: WP_029383287.1
Subsystem: Purine metabolism

1. S-adenosylmethione:2-demthylmenaquinone methyltransferase (menaquinone 8)
   2-Demethylmenaquinone 8 + S-Adenosyl-L-methionine + H+ -> S-Adenosyl-L-homocysteine + Menaquinol 8  (cytosol)
   Genes: WP_029381069.1
Subsystem: Ubiquinone Biosynthesis

1. Arginase, EC 3.5.3.1
   L-Arginine + H2O -> Ornithine + Urea  (cytosol)
   Genes: WP_047122222.1
Subsystem: Urea cycle/amino group metabolism

1. Betaine-aldehyde dehydrogenase, EC 1.2.1.8
   Betaine aldehyde + H2O + NAD+ -> Glycine betaine + 2 H+ + NADH  (cytosol)
   Genes: WP_029386560.1
2. Glycine-cleavage complex, EC 1.4.4.2
   Glycine + H+ + Lipoylprotein -> CO2 + S Aminomethyldihydrolipoylprotein  (cytosol)
   Genes: WP_029384107.1
Subsystem: Glycine, serine and threonine metabolism

1. Catechol 2 3 dioxygenase, EC 1.13.11.2
   O2 + Catechol -> 2-Hydroxymuconate semialdehyde  (cytosol)
   Genes: WP_029382585.1
2. 2 hydroxymuconic semi aldehyde, EC 3.7.1.9
   H2O + 2-Hydroxymuconate semialdehyde -> Formate + 2 H+ + 2-Oxopent-4-enoate  (cytosol)
   Genes: WP_029381016.1
Subsystem: Aromatic Compounds Degradation, Toluene Pathway

1. Choline dehydrogenase, EC 1.1.1.1
   Choline + NAD+ -> Betaine aldehyde + H+ + NADH  (cytosol)
   Genes: WP_029383891.1 or WP_029386559.1
2. D amino acid oxidase, EC 1.4.3.3
   D-Alanine + H2O + O2 -> Hydrogen peroxide + Ammonium + Pyruvate  (cytosol)
   Genes: WP_047121866.1
Subsystem: Other Amino Acid Metabolism

1. 2-dehydro-3-deoxy-D-gluconate transport via proton symport, reversible
   2-Dehydro-3-deoxy-D-gluconate [extracellular space] + H+ [extracellular space] <-> 2-Dehydro-3-deoxy-D-gluconate [cytosol] + H+ [cytosol]
2. D sorbitol transport in via proton symport
   H+ [extracellular space] + D-Sorbitol [extracellular space] -> H+ [cytosol] + D-Sorbitol [cytosol]
Subsystem: Secondary transporters

1. Dihydroneopterin aldolase
   Dihydroneopterin -> Glycolaldehyde + 2 Amino 4 hydroxy 6 hydroxymethyl 7 8 dihydropteridine  (cytosol)
Subsystem: Folate biosynthesis

1. DHORD3, EC 1.3.3.1
   (S)-Dihydroorotate + Menaquinone 6 <-> Orotate + Menaquinol 6  (cytosol)
   Genes: WP_029383819.1
Subsystem: UTP/CTP de novo Synthesis

1. 1,2-Dihydroxy-1,2-dihydrophenylacetyl-CoA Hydratase/Isomerase/Ketothiolase complex
   CoA + 2 H2O + 1,2-Dihydroxy-1,2-dihydrophenylacetyl-CoA -> (3S)-3-Hydroxyadipyl-CoA + Acetyl-CoA + H+ + H2  (cytosol)
   Genes: WP_029382777.1 and WP_029385247.1 and WP_029387159.1
Subsystem: Phenylacetyl-CoA pathway

1. GTP cyclohydrolase II
   GTP + 3 H2O -> Formate + 2 H+ + Diphosphate + 2 5 Diamino 6 hydroxy 4 5 phosphoribosylamino pyrimidine  (cytosol)
   Genes: WP_029383009.1
2. Diaminohydroxyphosphoribosylaminopyrimidine deaminase
   H+ + H2O + 2 5 Diamino 6 hydroxy 4 5 phosphoribosylamino pyrimidine -> 5-Amino-6-(5'-phosphoribosylamino)uracil + Ammonium  (cytosol)
Subsystem: Riboflavin metabolism

1. Endoglucanase (beta-1,4 glc) (extracellular)
   124 H2O + Celluose (n=500 repeating units, beta-1,4 glc) -> 125 Cellulose (n=4 repeating units)  (extracellular space)
   Genes: WP_029386368.1
Subsystem: Cellulose Metabolism

1. Formate dehydrogenase, EC 1.2.1.2
   Formate + NAD+ -> CO2 + NADH  (cytosol)
   Genes: WP_029386398.1 and WP_029386907.1
Subsystem: Methane metabolism

1. Formate Dehydrogenase(Ferredoxin dependent)
   CO2 + H+ + Ferredoxin (reduced form 4:2) -> Formate + Ferredoxin (oxidized form 4:2)  (cytosol)
   Genes: WP_029387258.1
Subsystem: Wood Ljungadhl Pathway

1. FRDO, EC 1.18.1.2
   NADP+ + Reduced ferredoxin <-> H+ + NADPH + Oxidized ferredoxin  (cytosol)
   Genes: WP_029384287.1 and WP_029384289.1
Subsystem: Respiratory chain

1. Glycine cleavage complex, EC 2.1.2.10
   5,6,7,8-Tetrahydrofolate + S Aminomethyldihydrolipoylprotein -> 5,10-Methylenetetrahydrofolate + Ammonium + Dihydrolipolprotein  (cytosol)
   Genes: WP_029381998.1
Subsystem: One carbon pool by folate

1. Glycolate oxidase, EC 1.1.3.15
   Glycolate + O2 -> Glyoxylate + Hydrogen peroxide  (cytosol)
   Genes: WP_029386185.1
2. Glyoxylate oxidase
   Glyoxylate + H2O + NAD+ -> 2 H+ + NADH + Oxalate  (cytosol)
   Genes: WP_029381124.1 or WP_029383422.1
Subsystem: Glyoxylate and dicarboxylate metabolism

1. Glutathione peridoxase, EC 1.11.1.9
   2 Reduced glutathione + Hydrogen peroxide -> Oxidized glutathione + 2 H2O  (cytosol)
   Genes: WP_029382722.1
Subsystem: Glutathione metabolism

1. Hydroxymethylglutaryl-CoA lyase, EC 4.1.3.4
   Hydroxymethylglutaryl CoA -> Acetoacetate + Acetyl-CoA  (cytosol)
   Genes: WP_047122004.1
Subsystem: Terpenoid backbone biosynthesis

1. B-ketoacyl synthetase (palmitate, n-C16:0), EC 2.3.1.85
   Acetyl-CoA + 20 H+ + 7 Malonyl-CoA + 14 NADPH -> 7 CO2 + 8 CoA + 6 H2O + Hexadecanoate (n-C16:0) + 14 NADP+  (cytosol)
   Genes: WP_029384718.1 and WP_029385943.1
Subsystem: Fatty acid elongation

1. Potassium transport out via proton antiport
   Potassium [cytosol] + H+ [extracellular space] -> H+ [cytosol] + Potassium [extracellular space]
   Genes: WP_029382754.1
2. Nitrite transport, extracellular
   Nitrite [cytosol] -> Nitrite [extracellular space]
   Genes: WP_029385118.1
Subsystem: Channel-type facilitator

1. Laminaribiase
   H2O + Laminaribiose -> 2 D-Glucose  (cytosol)
   Genes: WP_029385009.1 or WP_029385629.1
2. Laminarinase (extracellular)
   14 H2O + Laminarin (n=30 repeat units, beta -1,3 glc) -> 15 Laminaribiose  (extracellular space)
   Genes: WP_029381718.1
Subsystem: Laminarine Metabolism

1. Myo Inositol 1 phosphate synthase, EC 5.5.1.4
   D-Glucose 6-phosphate -> 1D-myo-Inositol 1-phosphate  (cytosol)
   Genes: WP_029383844.1 or WP_029385616.1 or WP_078648253.1
Subsystem: Inositol phosphate metabolism

1. Methylmalonate-semialdehyde dehydrogenase (propanol), EC 1.2.1.87
   CoA + NAD+ + Propanal <-> H+ + NADH + Propanoyl-CoA  (cytosol)
   Genes: WP_029384544.1
Subsystem: 1 2 Propanediol Catabolism

1. Methylmalonate-semialdehyde dehydrogenase (malonic semialdehyde), EC 1.2.1.27
   CoA + Malonate semialdehyde + NAD+ -> Acetyl-CoA + CO2 + NADH  (cytosol)
   Genes: WP_029384544.1
Subsystem: Inositol Metabolism

1. MOTS
   Maltoheptaose -> Maltooligosyltrehalose  (cytosol)
   Genes: WP_029386947.1
2. MOTH
   H2O + Maltooligosyltrehalose -> Maltopentaose + Trehalose  (cytosol)
   Genes: WP_029386941.1
Subsystem: Sugar Metabolism

1. Nicotinate-mononucleotide adenylyltransferase, EC 6.3.5.1
   ATP + Deamino-NAD+ + L-Glutamine + H2O -> AMP + L-Glutamate + H+ + NAD+ + Diphosphate  (cytosol)
   Genes: WP_029384578.1 or WP_099053699.1
Subsystem: NAD Metabolism

1. NAPRTase, EC 2.4.2.11
   H+ + Nicotinate + 5-Phospho-alpha-D-ribose 1-diphosphate -> Nicotinate D-ribonucleotide + Diphosphate  (cytosol)
   Genes: WP_029381664.1
Subsystem: Nicotinate and nicotinamide metabolism

1. Ammomnium proton dissociation
   H+ + Ammonia <-> Ammonium  (cytosol)
   Genes: none (spontaneous)
Subsystem: Other

1. Nucleoside-triphosphatase (ATP), EC 3.6.4.9
   ATP + H2O -> ADP + H+ + Phosphate  (cytosol)
   Genes: WP_029382599.1 or WP_029383181.1 or WP_029386778.1 or WP_029386915.1
2. ATP maintenance requirement, EC 3.6.1.15, 3.6.1.3, 3.6.1.5
   ATP + H2O -> ADP + H+ + Phosphate  (cytosol)
   Genes: none (spontaneous)
Subsystem: Biomass and maintenance functions

1. NTRARz
   Nitrate + Reduced thioredoxin -> H2O + Nitrite + Oxidized thioredoxin  (cytosol)
   Genes: WP_029384905.1
Subsystem: Nitrite metabolism

1. Phenylacetic acid transport via outer membrane porin
   Phenylacetic acid [extracellular space] <-> Phenylacetic acid [periplasm]
   Genes: WP_029381608.1
Subsystem: Aromatic Acid Breakdown

1. Pyruvate dehydrogenase (lipoamide), EC 1.2.4.1
   H+ + Pyruvate + Lipoamide -> CO2 + S-Acetyldihydrolipoamide  (cytosol)
   Genes: WP_029384157.1 and WP_029387083.1
2. Pyruvate dehydrogenase (dihydrolipoamide) reversible, EC 2.3.1.12
   CoA + S-Acetyldihydrolipoamide <-> Acetyl-CoA + Dihydrolipoamide  (cytosol)
   Genes: WP_047122025.1
Subsystem: Gluconeogenesis

1. Phenylacetyl-CoA oxygenase/reductase
   H2 + O2 + Phenylacetyl-CoA -> 1,2-Dihydroxy-1,2-dihydrophenylacetyl-CoA  (cytosol)
   Genes: WP_029386331.1 and WP_029386332.1 and WP_029386333.1 and WP_029386334.1 and WP_047121898.1
Subsystem: Phenylalanine metabolism

1. Polyphosphate kinase
   ATP + Diphosphate -> ADP + Inorganic triphosphate  (cytosol)
   Genes: WP_099053805.1
Subsystem: Respiration

1. 4'-Phosphopantothenate:L-cysteine ligase, EC 6.3.2.5
   D-4'-Phosphopantothenate + ATP + L-Cysteine -> N-((R)-4-Phosphopantothenoyl)-L-cysteine + AMP + H+ + Diphosphate  (cytosol)
   Genes: WP_029383823.1
Subsystem: CoA Biosynthesis

1. Pyridoxine oxidase, EC 1.4.3.5
   O2 + Pyridoxine -> Hydrogen peroxide + Pyridoxal  (cytosol)
   Genes: WP_029383450.1
Subsystem: Vitamin B6 metabolism

1. Pyridoxal oxidase, EC 1.4.3.5
   2 Hydrogen peroxide + Pyridoxamine -> 2 H2O + Ammonium + 0.5 O2 + Pyridoxal  (cytosol)
   Genes: WP_029383450.1
Subsystem: Pyridoxine Metabolism

1. Raffinose hydrolase, EC 3.2.1.26
   H2O + Raffinose -> D-Fructose + Melibiose  (periplasm)
Subsystem: Alternate Carbon source

1. SHCHCS
   Isochorismate + Succinic semialdehyde -> 2-Succinyl-6-hydroxy-2,4-cyclohexadiene-1-carboxylate + Pyruvate  (cytosol)
2. SHCHF2
   Fe2+ + Sirohydrochlorin 2 -> 2 H+ + Siroheme  (cytosol)
   Genes: WP_029386255.1
Subsystem: Cofactor Metabolism

1. Serine-pyruvate aminotransferase, EC 2.6.1.51
   Pyruvate + L-Serine <-> L-Alanine + Hydroxypyruvate  (cytosol)
   Genes: WP_029381861.1
Subsystem: Alanine, aspartate and glutamate metabolism

1. Hydrogen peroxide reductase (thioredoxin), EC 1.11.1.16
   Hydrogen peroxide + Reduced thioredoxin -> 2 H2O + Oxidized thioredoxin  (cytosol)
   Genes: WP_029382722.1 or (WP_029381649.1 and WP_029384658.1) or (WP_029381649.1 and WP_029385409.1)
Subsystem: Cofactor and Prosthetic Group Metabolism

1. Tryptophan transaminase, EC 2.6.1.27
   2-Oxoglutarate + L-Tryptophan <-> L-Glutamate + Indolepyruvate  (cytosol)
   Genes: WP_029382990.1 or WP_029384031.1 or WP_029385540.1 or WP_047121599.1
Subsystem: Tryptophan metabolism